Pyridoxine 5'-phosphate biosynthesis in Propionivibrio dicarboxylicus

Class: Cofactor biosynthesis. Proteins placed by automatic annotation (unreviewed entries).

Sub-pathway: pyridoxine 5'-phosphate from D-erythrose 4-phosphate
Step 3 of 5: phosphoserine transaminase (EC 2.6.1.52). Genes: serC (SAMN05660652_03797, A0A1G8M9J3)
  O-phospho-L-serine + 2-oxoglutarate = 3-phosphooxypyruvate + L-glutamate [RHEA:14329]
  4-(phosphooxy)-L-threonine + 2-oxoglutarate = (R)-3-hydroxy-2-oxo-4-phosphooxybutanoate + L-glutamate [RHEA:16573]
Step 4 of 5: 4-hydroxythreonine-4-phosphate dehydrogenase (EC 1.1.1.262). Genes: pdxA (SAMN05660652_03811, A0A1G8MB67)
  4-(phosphooxy)-L-threonine + NAD(+) = 3-amino-2-oxopropyl phosphate + CO2 + NADH [RHEA:32275]
Step 5 of 5: pyridoxine 5'-phosphate synthase (EC 2.6.99.2). Genes: pdxJ (SAMN05660652_01823, A0A1G8D429)
  3-amino-2-oxopropyl phosphate + 1-deoxy-D-xylulose 5-phosphate = pyridoxine 5'-phosphate + phosphate + 2 H2O + H(+) [RHEA:15265]
